Flp/Tad pili in Muribaculum intestinale YL27

Genome GCF_001688845.2 (Bacteroidota); 1 of 12 orthologous groups present.

- TadD, Flp/Tad pilus assembly pilotin TadD, contains TPR repeats (COG5010): A4V02_RS00745 (WP_084273899.1, 588 aa), A4V02_RS08535 (WP_068961054.1, 560 aa)
Not found in this genome: CpaA (COG4960), CpaB (COG3745), CpaC (COG4964), CpaE (COG4963), CpaF (COG4962), Flp (COG3847), RcpB (COG6008), TadB (COG4965), TadC (COG2064), TadE (COG4961), TadF (COG6007)
